Zcchc4
Organism: Rattus norvegicus (translated from human by orthology)
Evidence: text mining, prediction, high-throughput screens or automatic expansion of pathway diagrams; not curated as such by hand
Identifier: A0A8I6APM1

Text-mined or predicted regulation:
1. Transcription factors without a cited paper, each regulates transcription of Zcchc4: A0A8I5ZMQ8 [ENCODE-proximal, PAZAR, DoRothEA confidence D]; Ets1, Foxa1, Foxp1 [PAZAR, DoRothEA confidence D]; Sp2 [ENCODE-proximal]